RNA biosynthesis > RNA polymerase II-dependent transcription > transcription co-activation > MEDIATOR complex > regulatory kinase module > component CDK8
Chlamydomonas reinhardtii, MapMan bin assignment (PLAZA 5.0)

Identifier: 15.3.4.4.4.3
Parent bin: RNA biosynthesis > RNA polymerase II-dependent transcription > transcription co-activation > MEDIATOR complex > regulatory kinase module

Genes assigned to this bin (1):
- CHLRE_04g213904v5 (uncharacterized protein)
